Organism: Oryza alta
Source: MapMan bin assignment (PLAZA 5.0)

Genes assigned to this bin (4):
GWHGAZTO032831 GWHGAZTO054884 GWHGAZTO002465 GWHGAZTO081871

MapMan bin: Protein modification > cysteine disulfide formation > endoplasmic reticulum > protein disulfide isomerase (PDI-S)
Identifier: 18.12.1.6
Parent bin: Protein modification > cysteine disulfide formation > endoplasmic reticulum
